# Phosphotransferase system (PTS) - Moraxella nasibovis
KEGG pathway mnj02060
Organism: Moraxella nasibovis (Prokaryotes > Bacteria > other Gammaproteobacteria > Moraxella)
Genes are placed on KEGG's reference pathway by orthology. The organism may not use every step.
Class: Environmental Information Processing > Membrane transport

Interactions and regulation (reference wiring, genes placed by orthology)
  ptsP activates LU290_03185 [fruA] by phosphorylation.
  LU290_03180 [fruK] is linked to beta-D-Fructose 1,6-bisphosphate (relation type not given).

Genes
  ptsP (LU290_03175): phosphoenolpyruvate--protein phosphotransferase [K23993; EC 2.7.3.9, 2.7.1.202]
  LU290_03185: fructose-specific PTS transporter subunit EIIC [K02770; EC 2.7.1.202]
  LU290_03180: 1-phosphofructokinase [K00882; EC 2.7.1.56]
